Glycolysis in Mycoplasmoides pneumoniae M129 ATCC 29342

Genome GCF_000027345.1 (Mycoplasmota); 9 of 18 orthologous groups present.

- Pgi, Glucose-6-phosphate isomerase (COG0166; EC 5.3.1.9): MPN_RS01385 (WP_010874607.1, 430 aa)
- PfkA, 6-phosphofructokinase, ATP- or PPi-dependent (COG0205; EC 2.7.1.11;EC 2.7.1.90): MPN_RS01665 (WP_010874659.1, 328 aa)
- Fba, Fructose bisphosphate aldolase, class II (COG0191; EC 4.1.2.13): MPN_RS00140 (WP_010874382.1, 288 aa)
- TpiA, Triosephosphate isomerase (COG0149; EC 5.3.1.1): MPN_RS03570 (WP_010874986.1, 244 aa)
- GapA, Glyceraldehyde-3-phosphate dehydrogenase (COG0057; EC 1.2.1.12): MPN_RS02435 (WP_010874786.1, 337 aa)
- Pgk, 3-phosphoglycerate kinase (COG0126; EC 2.7.2.3): MPN_RS02430 (WP_010874785.1, 409 aa)
- GpmI, Phosphoglycerate mutase, BPG-independent (COG0696; EC 5.4.2.12): MPN_RS03565 (WP_010874985.1, 508 aa)
- Eno, Enolase (COG0148; EC 4.2.1.11): MPN_RS03450 (WP_010874963.1, 456 aa)
- PykF, Pyruvate kinase (COG0469; EC 2.7.1.40): MPN_RS01670 (WP_010874660.1, 508 aa)
Not found in this genome: Glk (COG0837), Hxk (COG5026), OxdD (COG2140), RbsK (COG0524), Pfk2 (COG4809), Fba1 (COG3588), FbaB (COG1830), GpmA (COG0588), ApgM (COG3635)
